Organism: Arenimonas malthae CC-JY-1. Proteins placed by automatic annotation (unreviewed entries).

Sub-pathway: FMN from riboflavin (ATP route)
Step 1 of 1: riboflavin kinase (EC 2.7.1.26); FAD synthase (EC 2.7.7.2). Genes: N790_10290 (A0A091BLL5)
  riboflavin + ATP = FMN + ADP + H(+) [RHEA:14357]
  FMN + ATP + H(+) = FAD + diphosphate [RHEA:17237]

Pathway: FMN biosynthesis (cofactor biosynthesis) in Arenimonas malthae CC-JY-1.
